Glycerol degradation via glycerol kinase pathway in Mangrovicoccus algicola

Class: Polyol metabolism. Proteins placed by automatic annotation (unreviewed entries).

Sub-pathway: sn-glycerol 3-phosphate from glycerol
Step 1 of 1: glycerol kinase (EC 2.7.1.30). Genes: glpK (ICN82_12015, A0A8J6YYG6)
  glycerol + ATP = sn-glycerol 3-phosphate + ADP + H(+) [RHEA:21644]
